Glycine, serine, alanine, and threonine metabolism in Gordonibacter pamelaeae ERR2221155
Subsystem of AGORA2 Gordonibacter pamelaeae ERR2221155, a genome-scale metabolic model of Gordonibacter pamelaeae ERR2221155, version 2.01. It holds 12 reactions and 12 genes.
Reactions are grouped by the subsystem they have in other AGORA2 strains.

1. aspartate kinase, irreversible (ASPKi)
   L-aspartate + ATP -> 4-Phospho-L-aspartate + ADP  (cytoplasm)
   Genes: ERR2221155.contigs.RAST.CDS.1090

2. aspartate-semialdehyde dehydrogenase (ASAD), EC 1.2.1.11
   L-Aspartate 4-semialdehyde + NADP+ + phosphate <-> 4-Phospho-L-aspartate + H+ + NADPH  (cytoplasm)
   Genes: ERR2221155.contigs.RAST.CDS.1089

3. homoserine dehydrogenase (NADH) (HSDx), EC 1.1.1.3
   L-homoserine + NAD+ <-> L-Aspartate 4-semialdehyde + H+ + NADH  (cytoplasm)
   Genes: ERR2221155.contigs.RAST.CDS.1074

4. homoserine dehydrogenase (NADPH) (HSDy), EC 1.1.1.3
   L-homoserine + NADP+ <-> L-Aspartate 4-semialdehyde + H+ + NADPH  (cytoplasm)
   Genes: ERR2221155.contigs.RAST.CDS.1074

5. homoserine kinase (HSK), EC 2.7.1.39
   ATP + L-homoserine -> ADP + H+ + O-phosphonato-L-homoserine(2-)  (cytoplasm)
   Genes: ERR2221155.contigs.RAST.CDS.2957

6. Threonine Synthase (THRS), EC 4.2.3.1
   H2O + O-phosphonato-L-homoserine(2-) -> phosphate + L-threonine  (cytoplasm)
   Genes: ERR2221155.contigs.RAST.CDS.472

7. Threonine Aldolase (THRAr), EC 4.1.2.5
   L-threonine <-> Acetaldehyde + Glycine  (cytoplasm)
   Genes: ERR2221155.contigs.RAST.CDS.400

8. Glycine Hydroxymethyltransferase, Reversible (GHMT2r), EC 2.1.2.1
   L-serine + 5,6,7,8-Tetrahydrofolate <-> Glycine + H2O + 5,10-Methylenetetrahydrofolate  (cytoplasm)
   Genes: ERR2221155.contigs.RAST.CDS.2136

9. 2-Oxobutanoate Dehydrogenase, Cytosolic (OBDHc)
   2-Oxobutanoate + CoA + NAD+ -> CO2 + NADH + Propanoyl-CoA  (cytoplasm)

10. 3-Phospho-D-glycerateNAD+ 2-oxidoreductase (PGCDr), EC 1.1.1.95
   3-Phospho-D-glycerate + NAD+ <-> 3-phosphonatooxypyruvate(3-) + H+ + NADH  (cytoplasm)
   Genes: ERR2221155.contigs.RAST.CDS.2585 or ERR2221155.contigs.RAST.CDS.2479 or ERR2221155.contigs.RAST.CDS.3365

11. Phosphoserine Transaminase (PSERT), EC 2.6.1.52
   3-phosphonatooxypyruvate(3-) + L-glutamate -> 2-Oxoglutarate + O-Phospho-L-serine  (cytoplasm)
   Genes: ERR2221155.contigs.RAST.CDS.2484

12. Phosphoserine Phosphatase (L-Serine) (PSP_L), EC 3.1.3.3
   H2O + O-Phospho-L-serine -> phosphate + L-serine  (cytoplasm)
   Genes: ERR2221155.contigs.RAST.CDS.1599

Genes: ERR2221155.contigs.RAST.CDS.1089, ERR2221155.contigs.RAST.CDS.1090, ERR2221155.contigs.RAST.CDS.2136, ERR2221155.contigs.RAST.CDS.1074, ERR2221155.contigs.RAST.CDS.2957, ERR2221155.contigs.RAST.CDS.2585, ERR2221155.contigs.RAST.CDS.2479, ERR2221155.contigs.RAST.CDS.3365, ERR2221155.contigs.RAST.CDS.2484, ERR2221155.contigs.RAST.CDS.1599, ERR2221155.contigs.RAST.CDS.400, ERR2221155.contigs.RAST.CDS.472